Glutathione metabolism - Stomatobaculum sp. F0698
KEGG pathway stom00480
Organism: Stomatobaculum sp. F0698 (Prokaryotes > Bacteria > Clostridia > Stomatobaculum)
Projected from a reference pathway through KEGG orthologs, so not all of it need apply to this organism.
Class: Metabolism > Metabolism of other amino acids

Reactions:
- 5-Oxoproline => L-Glutamate. ATP + 5-Oxoproline + 2 H2O <=> ADP + Orthophosphate + L-Glutamate (R00251, EC 3.5.2.9). Catalysed by 5-oxoprolinase (ATP-hydrolysing) subunit A: QU660_00640.
- Glutathione => Glutathione disulfide. Hydrogen peroxide + 2 Glutathione <=> Glutathione disulfide + 2 H2O (R00274, EC 1.11.1.9). Catalysed by glutathione peroxidase: QU660_05630.
- Cys-Gly => Glycine + L-Cysteine. Cys-Gly + H2O <=> L-Cysteine + Glycine (R00899, EC 3.4.13.-). Catalysed by dipeptidase D: QU660_09250.
- R-S-Cysteinylglycine => S-Substituted L-cysteine + Glycine. R-S-Cysteinylglycine + H2O <=> S-Substituted L-cysteine + Glycine (R04951, EC 3.4.13.-). Catalysed by dipeptidase D: QU660_09250.

Other genes on the map:
- [EC:3.4.13.-]
